UMP biosynthesis via salvage pathway in Sphaerospermopsis reniformis

Class: Pyrimidine metabolism. Proteins placed by automatic annotation (unreviewed entries).

Sub-pathway: UMP from uracil
Step 1 of 1: uracil phosphoribosyltransferase (EC 2.4.2.9). Genes: upp (SR1949_10790, A0A479ZTG8)
  UMP + diphosphate = 5-phospho-alpha-D-ribose 1-diphosphate + uracil [RHEA:13017]
